RNA biosynthesis (part 2 of 2)
Lotus japonicus, MapMan bin assignment (PLAZA 5.0)

Identifier: 15
Child terms with annotated genes: RNA biosynthesis > DNA-dependent RNA polymerase (Pol) complexes (40); RNA biosynthesis > RNA polymerase I-dependent transcription (11); RNA biosynthesis > RNA polymerase II-dependent transcription (200); RNA biosynthesis > RNA polymerase III-dependent transcription (24); RNA biosynthesis > transcriptional regulation (1995); RNA biosynthesis > organelle machinery (81)

RNA biosynthesis > transcriptional regulation, continued:
Lj3g0015978, Lj3g0001329, Lj4g0024312, LjContig00081g0026781, Lj1g0019435, Lj1g0005240, Lj3g0011972, Lj3g0018693, Lj4g0003872, Lj1g0018828, Lj1g0009008, Lj2g0011362, Lj6g0006000, LjContig00272g0003758, Lj5g0026835, Lj5g0006079, Lj1g0010802, Lj1g0011973, Lj4g0023853, Lj4g0026192, Lj4g0007457, Lj1g0002759, Lj1g0022965, Lj4g0003446, Lj1g0010047,
Lj3g0010596, Lj4g0003743, Lj6g0009990, Lj4g0004440, Lj6g0003423, Lj2g0021880, Lj2g0027348, LjContig00141g0019933, Lj4g0014427, Lj2g0016604, Lj4g0005185, Lj1g0013889, Lj3g0011993, Lj5g0013790, Lj6g0027679, Lj6g0017012, Lj6g0018628, Lj4g0021016, Lj6g0015270, Lj5g0016527, Lj3g0013670, LjContig00155g0008799, Lj3g0018792, Lj4g0023265, Lj2g0015198,
Lj1g0013658, Lj3g0009800, Lj2g0026427, Lj6g0022384, Lj3g0025864, Lj5g0001067, Lj3g0008754, Lj4g0026222, Lj4g0020267, Lj5g0010553, Lj3g0019075, Lj6g0017966, Lj5g0002484, Lj1g0019627, Lj3g0008491, Lj5g0017671, Lj3g0007584, Lj1g0001050, Lj2g0023542, Lj1g0003433, Lj6g0011510, Lj1g0018854, Lj3g0018337, Lj4g0000096, Lj2g0000183,
Lj4g0007705, Lj3g0022282, Lj4g0026339, Lj5g0014284, Lj6g0027487, Lj5g0002267, Lj4g0009952, Lj2g0001388, Lj4g0009336, Lj5g0000973, Lj1g0007563, Lj1g0017570, Lj1g0007251, Lj2g0016485, Lj4g0012168, Lj2g0024695, Lj5g0013274, Lj2g0001554, LjContig00222g0001778, Lj4g0007275, Lj4g0004271, Lj4g0010862, Lj1g0002215, Lj2g0011007, Lj2g0001819,
Lj4g0022566, Lj3g0022532, LjContig00357g0009812, Lj4g0020378, Lj5g0000192, Lj2g0025525, Lj4g0014295, Lj4g0018002, Lj6g0024001, Lj2g0018661, Lj1g0005660, Lj6g0009288, Lj3g0009796, Lj1g0019646, Lj3g0005850, Lj3g0008851, Lj2g0003484, Lj2g0013276, Lj6g0014367, Lj5g0025047, Lj4g0011636, Lj1g0000998, Lj2g0011697, Lj3g0023616, Lj6g0023979,
Lj1g0000805, Lj4g0004157, Lj2g0022381, Lj2g0013720, Lj4g0008002, Lj2g0009840, Lj2g0024646, Lj2g0023561, LjContig00408g0004593, Lj6g0018855, Lj2g0011985, Lj4g0001149, Lj3g0013769, Lj3g0005082, Lj4g0016019, Lj5g0012094, LjContig00448g0012850, Lj6g0012872, Lj5g0001279, Lj1g0005757, LjContig00222g0018923, Lj1g0016752, LjContig00141g0023181, LjContig00222g0006901, Lj6g0013579,
Lj1g0016448, LjContig00049g0019240, Lj6g0017209, Lj6g0002917, Lj3g0025200, Lj2g0023594, Lj5g0014042, Lj3g0024941, Lj1g0004225, Lj2g0022098, Lj5g0028050, Lj3g0002391, Lj5g0003426, Lj2g0025478, Lj2g0006824, Lj1g0015802, Lj2g0009902, Lj6g0016967, Lj2g0021258, Lj2g0014435, Lj3g0023894, LjContig00272g0019517, Lj5g0017426, Lj6g0008954, Lj5g0007046,
Lj2g0016573, Lj6g0000757, Lj4g0027670, Lj6g0019583, Lj6g0023898, Lj2g0014687, Lj6g0011241, Lj1g0005974, Lj5g0000327, Lj4g0010871, Lj5g0012696, Lj1g0022885, Lj4g0015383, Lj3g0006981, Lj2g0001489, Lj5g0023512, Lj5g0005669, Lj3g0009791, Lj3g0026716, Lj5g0009311, Lj4g0027812, Lj1g0017448, Lj6g0000035, Lj1g0019882, Lj6g0015832,
Lj1g0022982, Lj6g0004923, Lj4g0027706, Lj2g0010582, Lj6g0011271, Lj3g0024239, Lj6g0016185, Lj4g0017967, Lj2g0007811, Lj1g0001506, Lj2g0006520, Lj5g0027124, Lj3g0026205, Lj3g0016971, Lj1g0000886, Lj4g0018346, Lj1g0007173, Lj2g0020042, Lj3g0014267, Lj1g0013640, Lj1g0002427, Lj4g0005482, Lj2g0026166, Lj1g0004390, Lj5g0023059,
Lj5g0014099, Lj3g0014134, Lj1g0001804, Lj1g0024089, Lj1g0003313, Lj3g0026198, Lj1g0012832, Lj2g0001611, Lj3g0012586, Lj3g0016317, Lj3g0013535, Lj4g0016525, Lj4g0027094, Lj6g0017785, Lj4g0003036, Lj3g0006158, Lj5g0024323, Lj1g0013624, Lj2g0013467, Lj4g0000173, Lj5g0014542, Lj1g0023377, Lj4g0010555, Lj3g0001553, LjContig00141g0009438,
Lj4g0013065, Lj3g0014364, Lj1g0013933, Lj1g0006958, Lj2g0005342, Lj5g0004574, Lj2g0000398, Lj4g0022215, Lj5g0019032, Lj6g0021259, Lj2g0015947, Lj4g0008409, Lj2g0018233, Lj1g0018745, Lj4g0019368, Lj3g0008343, Lj3g0004859, Lj1g0003364, Lj5g0011154, Lj5g0025725, Lj2g0001973, LjContig00081g0010953, Lj3g0026206, Lj2g0004613, Lj1g0014634,
Lj4g0021210, Lj3g0012587, Lj6g0002522, Lj1g0011046, Lj1g0021723, LjContig00049g0016634, Lj6g0025552, Lj5g0002934, Lj2g0021735, Lj4g0026624, Lj6g0019077, Lj4g0012906, Lj4g0017849, Lj6g0011024, Lj3g0016265, Lj3g0001151, Lj4g0014904, Lj1g0028029, Lj3g0019003, Lj2g0020200, Lj1g0016180, Lj1g0017389, Lj4g0022699, Lj1g0019270, Lj2g0010289,
LjContig00222g0008956, Lj4g0017369, Lj1g0000893, Lj1g0014205, LjContig00564g0025405, Lj6g0008319, Lj2g0025010, LjContig00247g0009270, Lj4g0021064, Lj2g0020906, Lj5g0007965, Lj1g0019749, Lj1g0026485, Lj6g0001963, Lj4g0018984, Lj3g0002255, LjContig00141g0000331, Lj5g0019599, Lj3g0006133, Lj2g0014362, Lj6g0013077, Lj6g0008648, Lj3g0018362, Lj1g0011813, Lj3g0000024,
Lj6g0022642, Lj1g0026201, Lj1g0009838, Lj6g0023138, Lj1g0001984, Lj2g0003417, Lj3g0017919, Lj1g0024655, Lj5g0008412, Lj2g0007962, Lj3g0023515, Lj3g0017348, Lj4g0005067, Lj1g0012035, Lj1g0010568, Lj5g0012934, Lj4g0022788, Lj5g0005318, Lj5g0024810, LjContig00272g0012806, Lj4g0021715, LjContig00155g0005608, Lj1g0023247, Lj3g0023293, Lj3g0010793,
Lj4g0025686, LjContig00049g0026103, Lj4g0027969, LjContig00155g0020876, Lj1g0006722, Lj4g0004882, Lj4g0025943, Lj5g0019930, Lj6g0025708, Lj4g0006918, Lj1g0015081, Lj1g0023381, Lj1g0022040, LjContig00141g0008197, Lj5g0002505, Lj4g0016553, LjContig00272g0021620, Lj3g0026260, Lj1g0008786, Lj3g0003562, Lj4g0014027, Lj5g0007892, Lj3g0007686, Lj5g0018037, Lj1g0022211,
Lj5g0022036, Lj5g0003955, Lj3g0012883, Lj1g0008399, LjContig00357g0018290, Lj1g0014341, Lj4g0027268, Lj6g0014768, LjContig00312_ERROPOS870357g0027833, Lj3g0008253, Lj5g0022397, LjContig00081g0007905, Lj2g0022793, Lj4g0005505, Lj3g0019444, Lj5g0011394, Lj5g0012652, Lj4g0014671, Lj5g0027010, Lj4g0001979, Lj2g0018036, Lj1g0006214, Lj2g0022169, Lj4g0017365, Lj4g0016999,
Lj1g0022487, Lj3g0027438, Lj5g0026962, Lj1g0013991, LjContig00564g0023881, Lj1g0008164, Lj2g0009496, Lj6g0011546, Lj2g0014775, Lj2g0012054, LjContig00141g0007684, Lj3g0027379, Lj2g0016393, Lj4g0022438, Lj3g0006340, Lj1g0019385, Lj4g0002275, Lj4g0018608, Lj3g0022203, Lj1g0025796, Lj6g0006298, Lj3g0003629, Lj3g0020779, LjContig00141g0010810, Lj2g0021822,
LjContig00081g0010185, Lj5g0011132, Lj6g0003475, Lj2g0000045, Lj1g0020637, LjContig00272g0017382, Lj2g0004218, Lj1g0027872, Lj2g0004671, Lj6g0002186, LjContig00408g0015397, Lj2g0012105, Lj4g0001951, Lj1g0023010, Lj1g0000004, Lj1g0005472, LjContig00029g0028220, LjContig00141g0024795, Lj1g0005668, Lj6g0027874, Lj4g0013497, LjContig00141g0020132, Lj1g0008794, Lj3g0013416, Lj6g0018765,
Lj3g0013758, LjContig00051g0016410, Lj6g0011734, Lj5g0023023, Lj5g0015644, Lj5g0007011, Lj4g0025895, Lj3g0020781, Lj1g0004807, Lj4g0006740, Lj6g0025581, Lj3g0003045, Lj1g0007199, Lj6g0004372, Lj4g0023958, Lj2g0020358, Lj6g0014377, Lj1g0004384, Lj6g0000639, Lj6g0015555, Lj1g0000991, Lj3g0000913, Lj3g0002573, Lj3g0017265, Lj2g0018924,
Lj4g0018203, Lj5g0018781, Lj6g0017205, LjContig00357g0025242, Lj5g0005401, Lj3g0021430, Lj1g0022379, Lj6g0023621, LjContig00081g0010089, LjContig00246g0007912, Lj2g0007329, Lj4g0003383, Lj4g0023836, Lj3g0023839, Lj5g0015082, Lj4g0020895, Lj4g0003638, Lj2g0009529, Lj4g0004514, Lj3g0004857, Lj1g0024778, Lj3g0028125, Lj5g0020117, Lj3g0023941, Lj6g0024184,
Lj2g0013596, Lj3g0023856, LjContig00141g0000493, Lj6g0002771, Lj1g0005603, Lj1g0002923, Lj1g0005828, Lj2g0012973, Lj5g0015723, Lj1g0024989, Lj4g0002272, LjContig00222g0017687, Lj1g0028067, Lj1g0020423, Lj2g0026083, Lj1g0011549, Lj2g0001982, Lj1g0026717, Lj3g0015840, Lj4g0004533, Lj3g0011744, Lj6g0011540, Lj1g0017441, Lj6g0027740, Lj2g0015097,
Lj3g0004199, Lj3g0019574, Lj1g0018283, Lj1g0009917, Lj4g0028074, Lj1g0003981, Lj4g0004953, Lj2g0017641, Lj3g0020484, Lj1g0015499, Lj3g0018722, Lj2g0018573, Lj2g0010509, Lj4g0026875, Lj3g0015805, Lj6g0006738, Lj6g0010477, Lj5g0015858, Lj3g0009433, Lj3g0001038, Lj1g0009369, Lj1g0005547, Lj5g0019938, Lj1g0022045, Lj4g0006366,
Lj2g0001412, Lj2g0018992, Lj1g0000517, Lj1g0008671, Lj4g0010286, Lj2g0011379, Lj3g0007038, Lj3g0010037, Lj3g0008288, Lj3g0010650, LjContig00408g0019640, LjContig00312_ERROPOS870357g0026266, Lj4g0011877, Lj6g0011447, Lj5g0005515, Lj1g0016537, LjContig00389g0020886, Lj3g0013544, Lj3g0008758, Lj4g0002688, Lj6g0026754, Lj4g0024546, Lj1g0025250, Lj4g0027240, Lj1g0027025,
Lj1g0004467, Lj3g0011353, Lj4g0025152, Lj4g0015729, Lj4g0016263, Lj2g0013602, Lj2g0007167, Lj1g0001772, Lj3g0019397, Lj1g0023655, Lj3g0007699, Lj5g0022866, Lj1g0000152, Lj4g0007237, Lj5g0022711, Lj6g0009382, Lj4g0004601, LjContig00049g0019850, Lj3g0021131, Lj4g0019928, Lj1g0000002, Lj6g0013413, Lj3g0015276, Lj2g0016499, Lj1g0020485,
Lj4g0003359, Lj4g0003121, Lj1g0012311, Lj3g0027275, Lj6g0004228, Lj6g0028057, Lj5g0004947, Lj1g0016246, Lj1g0009532, Lj3g0022278, Lj4g0019815, Lj5g0002209, Lj2g0000847, Lj1g0024649, Lj4g0020664, Lj1g0011616, LjContig00081g0005881, Lj2g0005522, Lj3g0000730, Lj1g0004830, Lj3g0021031, Lj5g0022153, Lj1g0005440, Lj1g0018632, Lj4g0001908,
Lj5g0006620, Lj3g0014532, Lj1g0013891, Lj1g0023734, Lj2g0015922, Lj6g0021188, Lj2g0024612, Lj1g0024767, Lj3g0002803, Lj5g0001004, Lj2g0003413, Lj5g0004999, Lj1g0027637, Lj4g0024645, Lj1g0017126, Lj5g0010861, Lj3g0006225, Lj1g0027200, Lj1g0009474, Lj1g0019837, Lj6g0026752, Lj3g0024367, Lj4g0003085, Lj3g0018325, Lj3g0004185,
Lj1g0001999, Lj5g0004761, Lj4g0022968, Lj1g0009508, Lj4g0021035, Lj4g0021877, Lj6g0027145, Lj1g0003783, Lj2g0021190, Lj5g0003828, Lj2g0022858, Lj5g0010023, LjContig00564g0001972, Lj1g0014872, Lj1g0002394, Lj4g0001690, Lj3g0018831, Lj5g0012598, Lj3g0014058, Lj4g0001961, Lj3g0020109, Lj3g0024128, Lj3g0004224, Lj4g0025820, LjContig00141g0000194,
Lj6g0004648, Lj6g0016864, Lj5g0011538, Lj3g0007977, Lj2g0003257, Lj3g0025606, Lj5g0025023, Lj3g0013631, Lj1g0023269, Lj4g0016980, Lj6g0002831, Lj6g0011980, Lj3g0024939, Lj2g0028107, Lj3g0019821, LjContig00222g0017145, Lj3g0009985, Lj3g0003954, Lj2g0019425, Lj6g0011753, Lj2g0006592, Lj5g0011137, Lj4g0000953, Lj3g0026761, Lj2g0006625,
Lj4g0020809, Lj2g0026742, Lj1g0019523, Lj1g0010230, Lj2g0024977, Lj1g0024809, Lj1g0025601, Lj2g0022908, Lj4g0017696, Lj1g0013024, Lj3g0024602, LjContig00141g0012321, LjContig00141g0002306, Lj1g0007812, Lj3g0020286, Lj1g0000830, Lj3g0002424, LjContig00430g0025339, Lj1g0024560, Lj4g0024227, LjContig00564g0008214, Lj1g0011045, Lj3g0002886, Lj6g0022099, Lj6g0013067,
Lj2g0009709, Lj6g0026759, Lj2g0017517, Lj5g0024443, Lj4g0023024, Lj1g0010133, Lj1g0011174, Lj6g0001407, Lj1g0023943, Lj3g0021251, Lj3g0014843, Lj6g0017880, Lj6g0024852, Lj1g0003933, Lj1g0002562, Lj3g0024351, Lj4g0020953, Lj3g0010251, Lj4g0028026, Lj4g0021696, Lj1g0021883, Lj3g0008282, Lj2g0012609, Lj1g0007460, Lj5g0010061,
Lj3g0002758, Lj1g0026186, Lj4g0021156, LjContig00310g0018130, Lj3g0017534, Lj5g0009230, LjContig00357g0014467, Lj2g0002393, Lj2g0017735, Lj4g0003630, Lj2g0009903, LjContig00564g0013607, Lj5g0013853, Lj4g0023759, Lj4g0019963, Lj6g0009513, Lj5g0009843, Lj4g0024409, Lj2g0026085, Lj4g0002903, Lj5g0005819, Lj1g0002787, Lj3g0007424, Lj1g0022726, Lj2g0008119,
Lj5g0012864, Lj6g0024021, Lj2g0014987, Lj3g0017213, Lj3g0020528, Lj6g0006188, Lj2g0025858, Lj5g0025817, Lj1g0018494, Lj6g0008109, Lj6g0001546, Lj4g0017913, Lj4g0003288, Lj4g0020050, Lj3g0023952, Lj1g0003860, Lj4g0016092, Lj3g0022046, Lj4g0024771, Lj1g0006098, Lj4g0020741, Lj4g0019490, Lj2g0003874, Lj5g0002694, Lj3g0003643,
Lj1g0009727, Lj4g0022113, Lj5g0011349, Lj6g0011843, Lj1g0021174, Lj4g0005843, Lj5g0011967, Lj3g0013386, Lj5g0000131, Lj5g0008674, Lj5g0004676, Lj4g0012393, Lj2g0012198, Lj6g0013412, Lj3g0018796, Lj4g0015035, Lj1g0022189, Lj3g0003046, Lj4g0005520, Lj1g0017511, Lj2g0019383, Lj1g0006971, Lj1g0011031, Lj2g0021304, Lj4g0014343,
Lj5g0023903, Lj3g0015642, LjContig00430g0023240, Lj3g0006084, Lj5g0007151, Lj3g0027245, Lj2g0015329, Lj1g0000970, Lj4g0012176, Lj3g0008180, Lj3g0016197, Lj4g0013270, Lj5g0008330, Lj4g0013046, Lj5g0015809, Lj3g0005961, Lj5g0013108, Lj3g0016743, Lj6g0021718, Lj6g0002586, Lj1g0007340, Lj4g0010676, Lj2g0024264, Lj5g0008230, Lj2g0012038,
Lj4g0025070, Lj1g0005270, Lj3g0024651, Lj3g0023736, Lj3g0014837, Lj3g0027184, Lj3g0024872, Lj1g0006751, Lj5g0017772, Lj6g0002919, Lj2g0001036, Lj3g0027777, Lj1g0004182, Lj1g0009866, Lj3g0016767, Lj2g0002226, Lj1g0020945, Lj1g0012362, Lj5g0016721, Lj4g0000833, Lj2g0019654, Lj4g0011484, Lj6g0010334, Lj6g0012273, Lj1g0014895,
Lj6g0011292, Lj4g0013614, Lj2g0016707, Lj2g0017428, LjContig00141g0004089, Lj6g0014851, Lj2g0005931, Lj2g0011678, Lj2g0016045, Lj6g0024660, Lj2g0022928, Lj6g0009882, Lj3g0014331, Lj5g0004266, Lj4g0002481, Lj1g0025265, Lj5g0014151, LjContig00312_ERROPOS870357g0025706, Lj2g0001293, Lj1g0012214, Lj6g0002123, Lj2g0017681, Lj6g0026297, Lj3g0005142, Lj2g0016476,
Lj4g0014653, Lj3g0022044, Lj1g0017549, Lj2g0006470, Lj3g0003103, Lj1g0012358, Lj3g0009777, Lj3g0008896, Lj1g0012003, Lj6g0002961, Lj4g0004591, Lj2g0013747, Lj5g0006200, Lj4g0011479, Lj3g0003736, LjContig00238g0027130, Lj3g0021354, Lj1g0023926, Lj3g0020260, Lj5g0028015, Lj4g0015701, LjContig00408g0008293, Lj3g0005778, Lj2g0002684, Lj3g0004020,
Lj2g0017460, Lj1g0001309, Lj2g0013191, Lj5g0000269, Lj4g0016088, Lj3g0023128, Lj3g0024962, Lj5g0016133, Lj2g0012727, Lj6g0016120, Lj5g0019576, Lj6g0005417, Lj5g0005741, Lj2g0027703, Lj5g0021438, Lj5g0001974, Lj2g0024521, Lj3g0009183, Lj4g0021615, Lj2g0007139, Lj2g0004219, Lj3g0003552, Lj1g0004722, Lj1g0023623, Lj6g0025425,
Lj3g0001853, Lj4g0004123, Lj3g0010732, Lj3g0004138, Lj4g0011444, Lj3g0019570, Lj3g0018364, Lj1g0019764, Lj5g0001680, Lj2g0014266, Lj1g0005724, Lj1g0017039, Lj6g0010798, Lj4g0003570, Lj5g0006318, Lj6g0013599, Lj4g0023178, Lj1g0023505, Lj1g0005830, Lj1g0003927, LjContig00272g0006957, Lj3g0008209, LjContig00272g0016751, Lj4g0002938, Lj3g0020213,
Lj1g0013982, Lj1g0021593, Lj4g0012721, Lj6g0014005, Lj1g0027014, Lj2g0017688, Lj4g0028148, Lj3g0022206, Lj5g0007803, Lj1g0015987, Lj3g0002681, Lj4g0019965, LjContig00312_ERROPOS870357g0002920, Lj4g0016998, Lj1g0021142, Lj4g0023225, Lj3g0011829, Lj1g0004249, Lj6g0009941, Lj1g0008463, Lj1g0003952, Lj1g0008977, Lj5g0026084, Lj4g0002570, Lj6g0009620,
Lj4g0009353, Lj3g0001486, LjContig00564g0018550, Lj2g0014407, Lj3g0001015, Lj1g0018891, Lj3g0013210, Lj3g0023063, Lj6g0027746, Lj4g0027867, Lj3g0025415, Lj2g0024999, Lj1g0004275, LjContig00536g0001224, Lj4g0010628, Lj2g0028085, Lj6g0007108, Lj5g0016068, Lj5g0007773, LjContig00408g0000649, Lj3g0027429, Lj2g0009723, Lj3g0002924, Lj1g0013510, Lj5g0024307,
Lj1g0027374, Lj6g0015605, Lj6g0002421, Lj3g0009417, Lj3g0010567, Lj5g0019462, Lj4g0025998, Lj1g0022542, Lj6g0002594, LjContig00408g0018582, Lj1g0015191, Lj1g0022560, Lj3g0023496, Lj4g0026272, Lj2g0026112, Lj2g0027842, LjContig00312_ERROPOS870357g0002853, Lj1g0009539, Lj3g0013869, Lj1g0007435, Lj6g0007978, Lj2g0013241, Lj5g0018780, Lj5g0017601, Lj5g0013148,
Lj2g0027738, Lj2g0009070, Lj3g0024272, Lj3g0023664, Lj1g0010446, Lj1g0025056, LjContig00047_ERROPOS266959g0011668, Lj5g0019060, Lj4g0021122, LjContig00141g0010432, Lj5g0028237, Lj5g0019735, Lj3g0000231, Lj1g0008378, Lj4g0008832, Lj2g0001580, Lj2g0000003, Lj4g0006184, Lj3g0006952, Lj3g0000677

RNA biosynthesis > organelle machinery (81):
LjContig00318g0016482 Lj1g0020950 Lj1g0019510 Lj6g0014924 Lj4g0004686 LjContig00272g0022897 Lj6g0019056 Lj4g0005624 Lj1g0009858 Lj6g0001365 Lj3g0018945 Lj6g0022744 Lj6g0026320 Lj1g0012627 Lj3g0003575 Lj1g0013225 Lj3g0011747 Lj4g0009735 Lj1g0002290 Lj5g0010309 Lj1g0013970 Lj4g0013449 Lj4g0012912 LjContig00318g0019842 Lj1g0020917
LjContig00319g0012184 Lj1g0017955 LjContig00319g0026138 Lj3g0005048 LjContig00318g0011041 Lj2g0002936 LjContig00564g0007535 Lj5g0010574 Lj2g0013553 LjContig00482g0022414 LjContig00318g0022290 Lj6g0009571 Lj1g0012887 Lj5g0021067 Lj1g0005258 Lj5g0020317 Lj6g0019169 Lj5g0005373 LjContig00489g0015528 Lj3g0023415 Lj6g0023603 Lj6g0003434 Lj5g0010111 Lj3g0011819 Lj4g0007893
Lj6g0027069 Lj4g0008667 Lj2g0022135 Lj4g0009057 Lj4g0007616 Lj4g0005221 Lj3g0001618 Lj3g0002129 Lj1g0010015 LjContig00564g0010319 LjContig00029g0001180 Lj1g0026190 Lj1g0016624 Lj2g0011212 Lj1g0013060 Lj4g0024866 Lj1g0000536 Lj4g0026549 LjContig00155g0015255 Lj3g0008154 Lj2g0001921 LjContig00272g0005215 Lj6g0012455 Lj6g0006937 Lj6g0006127
Lj3g0009899 Lj4g0011393 Lj4g0002760 Lj3g0014992 Lj6g0007255 Lj6g0006355
